Pathway: Carbon fixation pathways in prokaryotes - Mycoplasmopsis anatis
KEGG pathway mani00720
Organism: Mycoplasmopsis anatis (Prokaryotes > Bacteria > Mycoplasmatota > Mycoplasmopsis)
Genes are placed on KEGG's reference pathway by orthology. The organism may not use every step.
Only part of this genome's gene assignments is listed here.
Class: Metabolism > Energy metabolism

Carbon fixation is an important pathway for autotrophs living in various environments. Plants and cyanobacteria fix CO2 as organic compounds using solar energy mainly by the reductive pentose phosphate cycle (also called Calvin cycle, Calvin-Benson cycle, or Calvin-Benson-Bassham cycle). There are, at least, five additional carbon fixation pathways known to exist in autotrophic bacteria and archaea, which differ in reducing compounds, energy source, and oxygen sensitivity of enzymes. (i) The reductive citric acid cycle (Arnon-Buchanan cycle) is found in microaerophiles and anaerobes, such as green sulfur bacteria. In one complete turn of this cycle, four molecules of CO2 are fixed by the enzymes that are sensitive to oxygen, resulting in the production of one molecule of oxaloacetate, which is itself an intermediate of the cycle. (ii) The reductive acetyl-CoA pathway (Wood-Ljungdahl pathway) is found in strictly anaerobic bacteria and archaea (Proteobacteria, Planctomycetes, Spirochaetes, and Euryarchaeota), some of which are methane-forming. A bifunctional enzyme, carbon monoxide dehydrogenase/acetyl-CoA synthase, catalyzes the reactions from CO2 to CO and from CO2 to a methyl group, and then to generate acetyl-CoA. (iii) The 3-hydroxypropionate bicycle is found in some green non-sulphur bacteria of the family Chloroflexaceae. In one complete turn of this bicycle, three molecules of bicarbonate are converted into one molecule of pyruvate. In addition, this bicycle provides the secondary benefit of useful intermediates for biosynthesis: acetyl-CoA, glyoxylate, and succinyl-CoA. (iv) The hydroxypropionate-hydroxybutyrate cycle is found in aerobic Crenarchaeota, Acidianus, Metallosphaera, and Sulfolobales. Some of the intermediates and the carboxylation reactions are the same as in the 3-hydroxypropionate bicycle. One complete turn of this cycle generates two molecules of acetyl-CoA, one of which is reutilized in the the cycle and the other is removed for cell material biosynthesis. (v) The dicarboxylate-hydroxybutyrate cycle was named after its intermediates: succinate (a kind of dicarboxylate) and hydroxybutyrate. This cycle has been found only in Ignicoccus hospitals, a strictly anaerobic hyperthermophilic archaea. Recent genome study suggests that this cycle may exist in Desulfurococcales (to which Ignicoccus belongs) and Thermoproteales (a taxon close to the origin of archaea). The first half of the cycle, from acetyl-CoA to succinate-CoA, corresponds to the reductive citric acid cycle and the latter half of the cycle, from succinate-CoA to two molecules of acetyl-CoA, corresponds to the hydroxypropionate-hydroxybutyrate cycle.

Reactions
* Acetyl phosphate <=> Acetate. ATP + Acetate <=> ADP + Acetyl phosphate (R00315, EC 2.7.2.1). Catalysed by acetate kinase: DP067_03695.

Modules complete in this genome
* Phosphate acetyltransferase-acetate kinase pathway, acetyl-CoA => acetate (M00579)
